EMBL GEMs Streptomyces himastatinicus ATCC 53653: Threonine and Lysine Metabolism
Organism: Streptomyces himastatinicus ATCC 53653
14 reactions and 28 genes.
The model file names no subsystems; reactions are grouped by the subsystem or pathway that their identifiers have in BiGG, VMH, KEGG or MetaCyc, so a group may be only a fragment of its pathway.

- L-Aspartate + ATP ⇌ 4-Phospho-L-aspartate + ADP in the cytosol. Aspartate kinase (EC 2.7.2.4), encoded by WP_009716710.1.
- L-Aspartate 4-semialdehyde + NADP+ + Phosphate ⇌ 4-Phospho-L-aspartate + H+ + NADPH in the cytosol. Aspartate-semialdehyde dehydrogenase (EC 1.2.1.11), encoded by WP_009716711.1 or WP_009717907.1.
- L-Allo-threonine + NADP+ ⇌ L-2-Amino-3-oxobutanoate + H+ + NADPH in the cytosol. L-allo-threonine dehydrogenase (EC 1.1.1.381), encoded by WP_009716007.1 or WP_009720572.1.
- L-Homoserine + NADP+ ⇌ L-Aspartate 4-semialdehyde + H+ + NADPH in the cytosol. Homoserine dehydrogenase (NADPH) (EC 1.1.1.3), encoded by WP_009715064.1.
- L-Aspartate 4-semialdehyde + Pyruvate → 2,3-Dihydrodipicolinate + H+ + 2 H2O in the cytosol. Dihydrodipicolinate synthase, encoded by WP_009712266.1 or WP_009712337.1 or WP_009713907.1 or WP_009714637.1 or WP_009720547.1.
- 2,3-Dihydrodipicolinate + H+ + NADPH → NADP+ + 2,3,4,5-Tetrahydrodipicolinate in the cytosol. Dihydrodipicolinate reductase (NADPH) (EC 1.3.1.26), encoded by WP_009714642.1.
- H2O + Succinyl-CoA + 2,3,4,5-Tetrahydrodipicolinate → CoA + N-Succinyl-2-L-amino-6-oxoheptanedioate in the cytosol. Tetrahydrodipicolinate succinylase (EC 2.3.1.117), encoded by WP_009712174.1.
- 2-Oxoglutarate + N-Succinyl-LL-2,6-diaminoheptanedioate ⇌ L-Glutamate + N-Succinyl-2-L-amino-6-oxoheptanedioate in the cytosol. Succinyldiaminopimelate transaminase (EC 2.6.1.17), encoded by WP_009713868.1 or WP_009715269.1 or WP_039941462.1.
- ATP + L-Homoserine → ADP + H+ + O-Phospho-L-homoserine in the cytosol. Homoserine kinase (EC 2.7.1.39), encoded by WP_009715062.1.
- H2O + O-Phospho-L-homoserine → Phosphate + L-Threonine in the cytosol. Threonine synthase (EC 4.2.3.1), encoded by WP_009715063.1 or WP_039938601.1.
- H2O + N-Succinyl-LL-2,6-diaminoheptanedioate → LL-2,6-Diaminoheptanedioate + Succinate in the cytosol. Succinyl-diaminopimelate desuccinylase (EC 3.5.1.18), encoded by WP_009714153.1 or WP_009715266.1 or WP_009720659.1.
- LL-2,6-Diaminoheptanedioate ⇌ Meso-2,6-Diaminoheptanedioate in the cytosol. Diaminopimelate epimerase (EC 5.1.1.7), encoded by WP_009714595.1.
- Meso-2,6-Diaminoheptanedioate + H+ → CO2 + L-Lysine in the cytosol. Diaminopimelate decarboxylase (EC 4.1.1.20), encoded by WP_009715021.1 or WP_009715065.1 or WP_009717360.1 or WP_009719080.1.
- H+ + L-Lysine → 1,5-Diaminopentane + CO2 in the cytosol. Lysine decarboxylase (EC 4.1.1.18), encoded by WP_009713992.1.

Genes: WP_009716711.1, WP_009717907.1, WP_009716710.1, WP_009716007.1, WP_009720572.1, WP_009715021.1, WP_009715065.1, WP_009717360.1, WP_009719080.1, WP_009714595.1, WP_009714642.1, WP_009712266.1, WP_009712337.1, WP_009713907.1, WP_009714637.1, WP_009720547.1, WP_009715064.1, WP_009715062.1, WP_009713992.1, WP_009714153.1, WP_009715266.1, WP_009720659.1, WP_009713868.1, WP_009715269.1, WP_039941462.1, WP_009712174.1, WP_009715063.1, WP_039938601.1